Path2Models BMID000000141291: Valine, leucine and isoleucine biosynthesis
Organism: Canis familiaris
6 reactions and 4 genes.
The model assigns no subsystems; reactions are grouped by the KEGG pathway of their KEGG reaction, so a group may be only a fragment of its pathway. Arrows are two-way because the pipeline did not curate directions.

1. L-leucine:NAD+ oxidoreductase (deaminating), EC 1.4.1.9
   H(+) + NADH(2-) + NH4(+) + 4-methyl-2-oxopentanoate <-> L-leucine zwitterion + H2O + NAD(+)  (intracellular)
   Genes: BCAT2 or BCAT1
   KEGG R01088

2. L-Leucine:2-oxoglutarate aminotransferase, EC 2.6.1.42, 2.6.1.6, 2.6.1.67
   4-methyl-2-oxopentanoate + L-glutamate <-> L-leucine zwitterion + 2-oxoglutarate  (intracellular)
   Genes: BCAT2 or BCAT1
   KEGG R01090

3. L-Valine:2-oxoglutarate aminotransferase, EC 2.6.1.42, 2.6.1.6
   3-methyl-2-oxobutanoate + L-glutamate <-> L-valine zwitterion + 2-oxoglutarate  (intracellular)
   Genes: BCAT2 or BCAT1
   KEGG R01214

4. L-Isoleucine:2-oxoglutarate aminotransferase, EC 2.6.1.42, 2.6.1.67
   2-oxoglutarate + L-isoleucine zwitterion <-> (S)-3-methyl-2-oxovalerate + L-glutamate  (intracellular)
   Genes: BCAT2 or BCAT1 or LOC482436 or IL4I1
   KEGG R02199

5. L-Valine:pyruvate aminotransferase, EC 2.6.1.66
   3-methyl-2-oxobutanoate + L-alanine zwitterion <-> L-valine zwitterion + pyruvate  (intracellular)
   Genes: BCAT2 or BCAT1
   KEGG R01215

6. L-Valine:NAD+ oxidoreductase(deaminating), EC 1.4.1.23, 1.4.1.9
   H(+) + NADH(2-) + NH4(+) + 3-methyl-2-oxobutanoate <-> L-valine zwitterion + H2O + NAD(+)  (intracellular)
   Genes: BCAT2 or BCAT1
   KEGG R01434

Genes: BCAT2, BCAT1, LOC482436, IL4I1